Pathway: Pyruvate metabolism - Micromonospora aurantiaca
KEGG pathway mau00620
Organism: Micromonospora aurantiaca (Prokaryotes > Bacteria > Actinomycetota > Micromonospora)
The steps and any description are KEGG's general ones. This genome's genes are matched to them by orthology.
Class: Metabolism > Carbohydrate metabolism

[Pyruvate oxidation, pyruvate => acetyl-CoA (module M00307, complete in this genome)]
1) Pyruvate + Thiamin diphosphate => 2-(alpha-Hydroxyethyl)thiamine diphosphate. Pyruvate + Thiamin diphosphate <=> 2-(alpha-Hydroxyethyl)thiamine diphosphate + CO2 (R00014, EC 1.2.4.1). Catalysed by pyruvate dehydrogenase E1 component: Micau_4703, Micau_1271.
2) 2-(alpha-Hydroxyethyl)thiamine diphosphate + Enzyme N6-(lipoyl)lysine <=> [Dihydrolipoyllysine-residue acetyltransferase] S-acetyldihydrolipoyllysine + Thiamin diphosphate (R03270, EC 1.2.4.1). Catalysed by pyruvate dehydrogenase E1 component: Micau_4703, Micau_1271.
3) [Dihydrolipoyllysine-residue acetyltransferase] S-acetyldihydrolipoyllysine <=> Acetyl-CoA + Enzyme N6-(dihydrolipoyl)lysine. Acetyl-CoA + Enzyme N6-(dihydrolipoyl)lysine <=> CoA + [Dihydrolipoyllysine-residue acetyltransferase] S-acetyldihydrolipoyllysine (R02569, EC 2.3.1.12). Catalysed by pyruvate dehydrogenase E2 component (dihydrolipoyllysine-residue acetyltransferase): Micau_4603.
Alternative to steps 1-3: Pyruvate => Acetyl-CoA. Pyruvate + CoA + NAD+ <=> Acetyl-CoA + CO2 + NADH + H+ (R00209, EC 1.2.1.104). Catalysed by pyruvate dehydrogenase E1 component: Micau_4703, Micau_1271; dihydrolipoyl dehydrogenase: Micau_4602; pyruvate dehydrogenase E2 component (dihydrolipoyllysine-residue acetyltransferase): Micau_4603. Alternatively: 2 Reduced ferredoxin + Acetyl-CoA + CO2 + 2 H+ <=> 2 Oxidized ferredoxin + Pyruvate + CoA (R01196, EC 1.2.7.11). Catalysed by 2-oxoglutarate/2-oxoacid ferredoxin oxidoreductase subunit alpha: Micau_0652; 2-oxoglutarate/2-oxoacid ferredoxin oxidoreductase subunit beta: Micau_0651.
4) Enzyme N6-(dihydrolipoyl)lysine <=> Enzyme N6-(lipoyl)lysine. Enzyme N6-(dihydrolipoyl)lysine + NAD+ <=> Enzyme N6-(lipoyl)lysine + NADH + H+ (R07618, EC 1.8.1.4). Catalysed by dihydrolipoyl dehydrogenase: Micau_4602.

[Phosphate acetyltransferase-acetate kinase pathway, acetyl-CoA => acetate (module M00579, complete in this genome)]
1) Acetyl-CoA <=> Acetyl phosphate. Acetyl-CoA + Orthophosphate <=> CoA + Acetyl phosphate (R00230, EC 2.3.1.8). Catalysed by phosphate acetyltransferase: Micau_5226.
2) Acetyl phosphate <=> Acetate. ATP + Acetate <=> ADP + Acetyl phosphate (R00315, EC 2.7.2.1). Catalysed by acetate kinase: Micau_5227.

[CAM (Crassulacean acid metabolism), dark (module M00168, complete in this genome)]
1) Phosphoenolpyruvate + CO2 => Oxaloacetate. Orthophosphate + Oxaloacetate <=> H2O + Phosphoenolpyruvate + CO2 (R00345, EC 4.1.1.31). Catalysed by phosphoenolpyruvate carboxylase: Micau_0880.
2) Oxaloacetate <=> (S)-Malate. (S)-Malate + NAD+ <=> Oxaloacetate + NADH + H+ (R00342, EC 1.1.1.37). Catalysed by malate dehydrogenase: Micau_5383.

[Further reactions]
Pyruvate <=> Phosphoenolpyruvate. ATP + Pyruvate + Orthophosphate <=> AMP + Phosphoenolpyruvate + Diphosphate (R00206, EC 2.7.9.1). Catalysed by pyruvate, orthophosphate dikinase: Micau_2391, Micau_4812.
Phosphoenolpyruvate => Pyruvate. ATP + Pyruvate <=> ADP + Phosphoenolpyruvate (R00200, EC 2.7.1.40). Catalysed by pyruvate kinase: Micau_4402.
Acetyl-CoA + Formate <=> Pyruvate. Acetyl-CoA + Formate <=> CoA + Pyruvate (R00212, EC 2.3.1.54). Catalysed by formate C-acetyltransferase: Micau_2388.
Acetate <=> Acetyl adenylate. ATP + Acetate <=> Diphosphate + Acetyl adenylate (R00316, EC 6.2.1.1). Catalysed by acetyl-CoA synthetase: Micau_0428.
Acetyl adenylate <=> Acetyl-CoA. Acetyl adenylate + CoA <=> AMP + Acetyl-CoA (R00236, EC 6.2.1.1). Catalysed by acetyl-CoA synthetase: Micau_0428.
Acetyl-CoA => Acetoacetyl-CoA. 2 Acetyl-CoA <=> CoA + Acetoacetyl-CoA (R00238, EC 2.3.1.9). Catalysed by acetyl-CoA C-acetyltransferase: Micau_2141, Micau_0206, Micau_3776, Micau_0914, Micau_5099.
(S)-Malate <=> Pyruvate. (S)-Malate + NAD+ <=> Pyruvate + CO2 + NADH + H+ (R00214, EC 1.1.1.38). Catalysed by malate dehydrogenase (oxaloacetate-decarboxylating): Micau_1551, Micau_5233.
Pyruvate => Acetate. Pyruvate + Ubiquinone + H2O <=> Acetate + Ubiquinol + CO2 (R03145, EC 1.2.5.1). Catalysed by pyruvate dehydrogenase (quinone): Micau_2864, Micau_4227.
Acetyl-CoA => Malonyl-CoA. ATP + Acetyl-CoA + HCO3- <=> ADP + Orthophosphate + Malonyl-CoA (R00742, EC 6.4.1.2). Catalysed by acetyl-CoA carboxylase, biotin carboxylase subunit: Micau_0075, Micau_3499; acetyl-CoA carboxylase biotin carboxyl carrier protein: Micau_3500, Micau_5252; acetyl-CoA/propionyl-CoA/long-chain acyl-CoA carboxylase, biotin carboxylase, biotin carboxyl carrier protein: Micau_0830.
Acetyl-CoA => alpha-Isopropylmalate. alpha-Isopropylmalate + CoA <=> Acetyl-CoA + 3-Methyl-2-oxobutanoic acid + H2O (R01213, EC 2.3.3.13). Catalysed by 2-isopropylmalate synthase: Micau_5941, Micau_1314.
(R)-Lactate => Pyruvate. (R)-Lactate + Acceptor <=> Pyruvate + Reduced acceptor (R00297, EC 1.1.99.6). Catalysed by D-lactate dehydrogenase: Micau_3345.
Phosphoenolpyruvate => Pyruvate. Nucleoside triphosphate + Pyruvate <=> NDP + Phosphoenolpyruvate (R02320, EC 2.7.1.40). Catalysed by pyruvate kinase: Micau_4402.
Oxaloacetate <=> Phosphoenolpyruvate. GTP + Oxaloacetate <=> GDP + Phosphoenolpyruvate + CO2 (R00431, EC 4.1.1.32). Catalysed by phosphoenolpyruvate carboxykinase (GTP): Micau_0854.
Oxaloacetate <=> Phosphoenolpyruvate. ITP + Oxaloacetate <=> IDP + Phosphoenolpyruvate + CO2 (R00726, EC 4.1.1.32). Catalysed by phosphoenolpyruvate carboxykinase (GTP): Micau_0854.
(S)-Malate <=> Fumarate. (S)-Malate <=> Fumarate + H2O (R01082, EC 4.2.1.2). Catalysed by fumarate hydratase, class I: Micau_5816; fumarate hydratase, class II: Micau_5814.
Ethanol <=> Acetaldehyde. Ethanol + NADP+ <=> Acetaldehyde + NADPH + H+ (R00746, EC 1.1.1.2). Catalysed by alcohol dehydrogenase (NADP+): Micau_5829.
Acetaldehyde <=> Acetyl-CoA. Acetaldehyde + CoA + NAD+ <=> Acetyl-CoA + NADH + H+ (R00228, EC 1.2.1.10). Catalysed by acetaldehyde dehydrogenase: Micau_4939.
Acetaldehyde <=> Acetate. Acetaldehyde + NAD+ + H2O <=> Acetate + NADH + H+ (R00710, EC 1.2.1.3). Catalysed by aldehyde dehydrogenase (NAD+): Micau_2279, Micau_0804.
Acetaldehyde <=> Acetate. Acetaldehyde + NADP+ + H2O <=> Acetate + NADPH + H+ (R00711, EC 1.2.1.-). Catalysed by aldehyde dehydrogenase: Micau_0975.
Ethanol <=> Acetaldehyde. Ethanol + NAD+ <=> Acetaldehyde + NADH + H+ (R00754, EC 1.1.1.1). Catalysed by S-(hydroxymethyl)glutathione dehydrogenase / alcohol dehydrogenase: Micau_2280; alcohol dehydrogenase, propanol-preferring: Micau_2389, Micau_3246.
(R)-S-Lactoylglutathione => (R)-Lactate. (R)-S-Lactoylglutathione + H2O <=> Glutathione + (R)-Lactate (R01736, EC 3.1.2.6). Catalysed by hydroxyacylglutathione hydrolase: Micau_2298, Micau_2767, Micau_3663.
(R)-S-Lactoylglutathione <=> Methylglyoxal. (R)-S-Lactoylglutathione <=> Glutathione + Methylglyoxal (R02530, EC 4.4.1.5). Catalysed by lactoylglutathione lyase: Micau_3375.

[Compounds on the reference map, across all species]
Pyruvate; Acetyl-CoA; Acetate; Oxaloacetate; Succinate; Formate; Thiamin diphosphate; Phosphoenolpyruvate; Malonyl-CoA; Acetaldehyde; Fumarate; (S)-Malate; (S)-Lactate; Acetyl phosphate; (R)-Lactate; Acetoacetyl-CoA; (S)-Lactaldehyde; Ethanol; Methylglyoxal; (R)-Lactaldehyde; (R)-2-Hydroxybutane-1,2,4-tricarboxylate; (R)-2-Ethylmalate; alpha-Isopropylmalate; Acetylenedicarboxylate; (R)-S-Lactoylglutathione; 2-Hydroxyethylenedicarboxylate; 2-(alpha-Hydroxyethyl)thiamine diphosphate; Acetyl adenylate; 2-Propylmalate; Enzyme N6-(lipoyl)lysine; Enzyme N6-(dihydrolipoyl)lysine; [Dihydrolipoyllysine-residue acetyltransferase] S-acetyldihydrolipoyllysine

[Modules complete in this genome]
Phosphate acetyltransferase-acetate kinase pathway, acetyl-CoA => acetate (M00579)
CAM (Crassulacean acid metabolism), dark (M00168)
Pyruvate oxidation, pyruvate => acetyl-CoA (M00307)

[Related pathways]
Glycolysis / Gluconeogenesis; Citrate cycle (TCA cycle); Fatty acid biosynthesis; Alanine, aspartate and glutamate metabolism; Glycine, serine and threonine metabolism; Valine, leucine and isoleucine biosynthesis; Lysine biosynthesis; Glyoxylate and dicarboxylate metabolism; Propanoate metabolism; Butanoate metabolism; Nicotinate and nicotinamide metabolism; Biosynthesis of type II polyketide backbone; Biosynthesis of enediyne antibiotics
